Pathway: Apoptosis - multiple species - Gadus morhua (Atlantic cod)
KEGG pathway gmh04215
Organism: Gadus morhua (Atlantic cod) (Eukaryotes > Animals > Fishes > other Teleostei)
Genes are placed on KEGG's reference pathway by orthology. The organism may not use every step.
Class: Cellular Processes > Cell growth and death

Interactions and regulation (reference wiring, genes placed by orthology)
- tnfrsf1a activates fadd.
- fadd activates casp8 group (casp8, 115533114 [CASP8], 115533493 [CASP8], 115533494 [CASP8], 115533582 [CASP8], 115533723 [CASP8], 115548647 [CASP8], 115548804 [CASP8], 115548805 [CASP8], 115548806 [CASP8], 115560695 [CASP8]).
- casp8 group activates casp7/115541915 [CASP7].
- bida inhibits bcl2l1/115556694 [BCL2L1].
- diabloa inhibits birc2 group (birc2, xiap, birc5a, birc5b).
- birc2 group inhibits casp9, casp7/115541915 [CASP7] and casp3a group (casp3a, 115551862 [CASP3], 115551863 [CASP3], 115551864 [CASP3], 115551865 [CASP3]).
- casp9 activates casp7/115541915 [CASP7] and casp3a group.
- htra2 inhibits birc2 group.
- septin4b/115546526 [SEPT4]/115546527 [SEPT4] inhibits birc2 group.
- birc7 inhibits casp7/115541915 [CASP7].

Genes
- casp3a (115541046): caspase-3-like [K02187; EC 3.4.22.56]
- 115551862: caspase-3-like isoform X1 [K02187; EC 3.4.22.56]
- 115551863: caspase-3-like [K02187; EC 3.4.22.56]
- 115551864: caspase-3-like [K02187; EC 3.4.22.56]
- 115551865: caspase-3-like [K02187; EC 3.4.22.56]
- fadd (115558617): FAS-associated death domain protein [K02373]
- 115548439: Bcl-2-related ovarian killer protein [K02561]
- boka (115555127): Bcl-2-related ovarian killer protein [K02561]
- tnfrsf1a (115554715): tumor necrosis factor receptor superfamily member 1A [K03158]
- casp7 (115531037): (RefSeq) caspase-7 isoform X1 [K04397; EC 3.4.22.60]
- 115541915: caspase-7-like [K04397; EC 3.4.22.60]
- 115533114: caspase-8-like isoform X1 [K04398; EC 3.4.22.61]
- 115533493: caspase-8-like [K04398; EC 3.4.22.61]
- 115533494: caspase-8-like [K04398; EC 3.4.22.61]
- 115533582: caspase-8-like [K04398; EC 3.4.22.61]
- 115533723: caspase-9-like [K04398; EC 3.4.22.61]
- 115548647: caspase-8-like [K04398; EC 3.4.22.61]
- casp8 (115548802): caspase-8-like isoform X1 [K04398; EC 3.4.22.61]
- 115548804: caspase-8-like [K04398; EC 3.4.22.61]
- 115548805: caspase-8-like [K04398; EC 3.4.22.61]
- 115548806: caspase-8-like [K04398; EC 3.4.22.61]
- 115560695: caspase-8-like isoform X1 [K04398; EC 3.4.22.61]
- casp9 (115546782): (RefSeq) caspase-9 [K04399; EC 3.4.22.62]
- mapk8a (115559531): mitogen-activated protein kinase 8-like isoform X1 [K04440; EC 2.7.11.24]
- bcl2l1 (115551389): Bcl-2-like 1 (apoptosis regulator Bcl-X) [K04570]
- 115556694: Bcl-2-like 1 (apoptosis regulator Bcl-X) [K04570]
- xiap (115552033): (RefSeq) E3 ubiquitin-protein ligase XIAP [K04725; EC 2.3.2.27]
- bida (115550615): BH3 interacting domain death agonist [K04726]
- becn1 (115530631): (RefSeq) beclin-1 [K08334]
- htra2 (115543981): (RefSeq) serine protease HTRA2, mitochondrial isoform X1 [K08669; EC 3.4.21.108]
- birc5a (115539017): (RefSeq) baculoviral IAP repeat-containing protein 5 [K08731]
- birc5b (115560848): baculoviral IAP repeat-containing protein 5.1-like [K08731]
- diabloa (115561248): diablo [K10522]
- birc6 (115560236): (RefSeq) LOW QUALITY PROTEIN: baculoviral IAP repeat-containing protein 6 [K10586; EC 2.3.2.23]
- birc2 (115547038): inhibitor of apoptosis protein-like isoform X1 [K16060]
- birc7 (115545332): baculoviral IAP repeat-containing protein 7-like [K16061]
- 115546526: septin-4-like [K16943]
- 115546527: septin-2-like [K16943]
- septin4b (115561281): septin-5 isoform X1 [K16943]
